Fatty acid biosynthesis in Caenorhabditis latens

Class: Lipid metabolism. Proteins placed by automatic annotation (unreviewed entries).

Member: 3-hydroxyacyl-[acyl-carrier-protein] dehydratase (EC 4.2.1.59); 3-oxoacyl-[acyl-carrier-protein] reductase (EC 1.1.1.100); beta-ketoacyl-[acyl-carrier-protein] synthase I (EC 2.3.1.41); enoyl-[acyl-carrier-protein] reductase (NADPH, Re-specific) (EC 1.3.1.39); enoyl-[acyl-carrier-protein] reductase (EC 1.3.1.104); [acyl-carrier-protein] S-acetyltransferase (EC 2.3.1.38); oleoyl-[acyl-carrier-protein] hydrolase (EC 3.1.2.14). Genes: FL83_05123 (A0A261CDU1)
  a (3R)-hydroxyacyl-[ACP] = a (2E)-enoyl-[ACP] + H2O [RHEA:13097]
  (3R)-hydroxydecanoyl-[ACP] = (2E)-decenoyl-[ACP] + H2O [RHEA:41860]
  a (3R)-hydroxyacyl-[ACP] + NADP(+) = a 3-oxoacyl-[ACP] + NADPH + H(+) [RHEA:17397]
  a fatty acyl-[ACP] + malonyl-[ACP] + H(+) = a 3-oxoacyl-[ACP] + holo-[ACP] + CO2 [RHEA:22836]
  octanoyl-[ACP] + malonyl-[ACP] + H(+) = 3-oxodecanoyl-[ACP] + holo-[ACP] + CO2 [RHEA:41852]
  dodecanoyl-[ACP] + malonyl-[ACP] + H(+) = 3-oxotetradecanoyl-[ACP] + holo-[ACP] + CO2 [RHEA:41884]
  decanoyl-[ACP] + malonyl-[ACP] + H(+) = 3-oxododecanoyl-[ACP] + holo-[ACP] + CO2 [RHEA:41868]
  tetradecanoyl-[ACP] + malonyl-[ACP] + H(+) = 3-oxohexadecanoyl-[ACP] + holo-[ACP] + CO2 [RHEA:41900]
  hexanoyl-[ACP] + malonyl-[ACP] + H(+) = 3-oxooctanoyl-[ACP] + holo-[ACP] + CO2 [RHEA:41836]
  butanoyl-[ACP] + malonyl-[ACP] + H(+) = 3-oxohexanoyl-[ACP] + holo-[ACP] + CO2 [RHEA:41820]
  a 2,3-saturated acyl-[ACP] + NADP(+) = a (2E)-enoyl-[ACP] + NADPH + H(+) [RHEA:22564]
  (3R)-hydroxyhexadecanoyl-[ACP] = (2E)-hexadecenoyl-[ACP] + H2O [RHEA:41908]
  (3R)-hydroxyoctanoyl-[ACP] = (2E)-octenoyl-[ACP] + H2O [RHEA:41844]
  (3R)-hydroxytetradecanoyl-[ACP] = (2E)-tetradecenoyl-[ACP] + H2O [RHEA:41892]
  3-oxohexadecanoyl-[ACP] + NADPH + H(+) = (3R)-hydroxyhexadecanoyl-[ACP] + NADP(+) [RHEA:41904]
  (3R)-hydroxyhexanoyl-[ACP] = (2E)-hexenoyl-[ACP] + H2O [RHEA:41828]
  3-oxodecanoyl-[ACP] + NADPH + H(+) = (3R)-hydroxydecanoyl-[ACP] + NADP(+) [RHEA:41856]
  3-oxohexanoyl-[ACP] + NADPH + H(+) = (3R)-hydroxyhexanoyl-[ACP] + NADP(+) [RHEA:41824]
  hexadecanoyl-[ACP] + malonyl-[ACP] + H(+) = 3-oxooctadecanoyl-[ACP] + holo-[ACP] + CO2 [RHEA:41916]
  (3R)-hydroxybutanoyl-[ACP] = (2E)-butenoyl-[ACP] + H2O [RHEA:41808]
  (2E)-butenoyl-[ACP] + NADPH + H(+) = butanoyl-[ACP] + NADP(+) [RHEA:41812]
  3-oxooctanoyl-[ACP] + NADPH + H(+) = (3R)-hydroxyoctanoyl-[ACP] + NADP(+) [RHEA:41840]
  3-oxobutanoyl-[ACP] + NADPH + H(+) = (3R)-hydroxybutanoyl-[ACP] + NADP(+) [RHEA:41804]
  (3R)-hydroxydodecanoyl-[ACP] = (2E)-dodecenoyl-[ACP] + H2O [RHEA:41876]
  (2E)-octenoyl-[ACP] + NADPH + H(+) = octanoyl-[ACP] + NADP(+) [RHEA:41848]
  (3R)-hydroxyoctadecanoyl-[ACP] = (2E)-octadecenoyl-[ACP] + H2O [RHEA:41924]
  (2E)-decenoyl-[ACP] + NADPH + H(+) = decanoyl-[ACP] + NADP(+) [RHEA:41864]
  (2E)-dodecenoyl-[ACP] + NADPH + H(+) = dodecanoyl-[ACP] + NADP(+) [RHEA:41880]
  (2E)-tetradecenoyl-[ACP] + NADPH + H(+) = tetradecanoyl-[ACP] + NADP(+) [RHEA:41896]
  3-oxododecanoyl-[ACP] + NADPH + H(+) = (3R)-hydroxydodecanoyl-[ACP] + NADP(+) [RHEA:41872]
  (2E)-octadecenoyl-[ACP] + NADPH + H(+) = octadecanoyl-[ACP] + NADP(+) [RHEA:41928]
  holo-[ACP] + acetyl-CoA = acetyl-[ACP] + CoA [RHEA:41788]
  hexadecanoyl-[ACP] + H2O = hexadecanoate + holo-[ACP] + H(+) [RHEA:41932]
  tetradecanoyl-[ACP] + H2O = tetradecanoate + holo-[ACP] + H(+) [RHEA:30123]
  (2E)-hexenoyl-[ACP] + NADPH + H(+) = hexanoyl-[ACP] + NADP(+) [RHEA:41832]
  (2E)-hexadecenoyl-[ACP] + NADPH + H(+) = hexadecanoyl-[ACP] + NADP(+) [RHEA:41912]
  3-oxooctadecanoyl-[ACP] + NADPH + H(+) = (3R)-hydroxyoctadecanoyl-[ACP] + NADP(+) [RHEA:41920]
  acetyl-[ACP] + malonyl-[ACP] + H(+) = 3-oxobutanoyl-[ACP] + holo-[ACP] + CO2 [RHEA:41800]
  3-oxotetradecanoyl-[ACP] + NADPH + H(+) = (3R)-hydroxytetradecanoyl-[ACP] + NADP(+) [RHEA:41888]
Member: very-long-chain (3R)-3-hydroxyacyl-CoA dehydratase (EC 4.2.1.134). Genes: FL83_24193 (A0A260Z5S3), FL83_07949 (A0A261C518)
  a very-long-chain (3R)-3-hydroxyacyl-CoA = a very-long-chain (2E)-enoyl-CoA + H2O [RHEA:45812]
Other members. Genes: FL83_22904 (A0A260ZQ17), FL83_20904 (A0A261A524), FL83_13921 (A0A261BPD6), FL83_11825 (A0A261BT97), FL83_11823 (A0A261BUX3), FL83_10049 (A0A261BYP1), FL83_10048 (A0A261C0A6), FL83_09817 (A0A261C1J8), FL83_07438 (A0A261C6K8), FL83_00506 (A0A261CR08)
